Cytoskeleton organisation > microtubular network > microtubule Tubulin heterodimer formation > Augmin gamma-Tubulin Ring Complex recruiting complex > component AUG7
Triticum turgidum, MapMan bin assignment (PLAZA 5.0)

Identifier: 20.1.2.2.7
Parent bin: Cytoskeleton organisation > microtubular network > microtubule Tubulin heterodimer formation > Augmin gamma-Tubulin Ring Complex recruiting complex

Genes assigned to this bin (2):
- TRITD3Av1G227260
- TRITD3Bv1G214120
